Pyruvate oxidation in Tichowtungia aerotolerans S-5007

Genome GCF_009905215.1 (Other_Bacteria); 8 of 10 orthologous groups present.

- AcoB, Pyruvate/2-oxoglutarate/acetoin dehydrogenase complex, dehydrogenase (E1) component, beta subunit (COG0022; EC 1.2.4.1): GT409_RS01975 (WP_160626430.1, 1102 aa), GT409_RS11010 (WP_160629139.1, 817 aa)
- AceF, Pyruvate/2-oxoglutarate dehydrogenase complex, dihydrolipoamide acyltransferase (E2) component (COG0508; EC 2.3.1.12): GT409_RS01975 (WP_160626430.1, 1102 aa), GT409_RS11000 (WP_160629137.1, 452 aa), GT409_RS11005 (WP_160629138.1, 573 aa), GT409_RS11720 (WP_160629263.1, 440 aa)
- PorA, Pyruvate:ferredoxin oxidoreductase or related 2-oxoacid:ferredoxin oxidoreductase, alpha subunit (COG0674; EC 1.2.7.1): GT409_RS09300 (WP_160628827.1, 1172 aa)
- PorB, Pyruvate:ferredoxin oxidoreductase or related 2-oxoacid:ferredoxin oxidoreductase, beta subunit (COG1013; EC 1.2.7.1): GT409_RS09300 (WP_160628827.1, 1172 aa)
- PorG, Pyruvate:ferredoxin oxidoreductase or related 2-oxoacid:ferredoxin oxidoreductase, gamma subunit (COG1014; EC 1.2.7.1): GT409_RS09300 (WP_160628827.1, 1172 aa), GT409_RS14370 (WP_160629748.1, 155 aa)
- AcoA, TPP-dependent pyruvate or acetoin dehydrogenase subunit alpha (COG1071; EC 1.2.4.1): GT409_RS01975 (WP_160626430.1, 1102 aa), GT409_RS11010 (WP_160629139.1, 817 aa)
- PorD, Pyruvate:ferredoxin oxidoreductase or related 2-oxoacid:ferredoxin oxidoreductase, delta subunit (COG1144; EC 1.2.7.1): GT409_RS07950 (WP_160628569.1, 769 aa)
- AceE, Pyruvate dehydrogenase complex, dehydrogenase (E1) component (COG2609; EC 1.2.4.1): GT409_RS11715 (WP_160629262.1, 871 aa)
Not found in this genome: PflD (COG1882), PDC1 (COG3961)
